# Aco013105 targets

Organism: Ananas comosus
Source: PlantRegMap
Method: promoter scan with the factor's binding motif, no further support

Genes with the motif in their promoter (524):
Aco000337 Aco012235 Aco029265 Aco015115 Aco020735 Aco000653 Aco018362 Aco011070 Aco001342 Aco024159 Aco024400 Aco014973 Aco018676 Aco027157 Aco006467 Aco019491 Aco015365 Aco028829 Aco003609 Aco022100 Aco024004 Aco009862 Aco003262 Aco018843 Aco013554
Aco020326 Aco016785 Aco003156 Aco017750 Aco020035 Aco000322 Aco007223 Aco017894 Aco021652 Aco021712 Aco028658 Aco011859 Aco023126 Aco016852 Aco009069 Aco027408 Aco021666 Aco011418 Aco005840 Aco022103 Aco009830 Aco014729 Aco005657 Aco011783 Aco014383
Aco001061 Aco029700 Aco015909 Aco017021 Aco000678 Aco020509 Aco007349 Aco008808 Aco015433 Aco004318 Aco013381 Aco021969 Aco019166 Aco012459 Aco000813 Aco002038 Aco003244 Aco003090 Aco013785 Aco023643 Aco014266 Aco011229 Aco001269 Aco005440 Aco002135
Aco022164 Aco000366 Aco026522 Aco018557 Aco015999 Aco011962 Aco001824 Aco028757 Aco023426 Aco022359 Aco004714 Aco025670 Aco008320 Aco026262 Aco004841 Aco023498 Aco010435 Aco023097 Aco002383 Aco011773 Aco006887 Aco029102 Aco006994 Aco023745 Aco013452
Aco029040 Aco005519 Aco017630 Aco009192 Aco012467 Aco023473 Aco006622 Aco011578 Aco027560 Aco015589 Aco001297 Aco010132 Aco008311 Aco007761 Aco023137 Aco019811 Aco012994 Aco024167 Aco013304 Aco004397 Aco010313 Aco016472 Aco006857 Aco027234 Aco026895
Aco006956 Aco002580 Aco027722 Aco030264 Aco004622 Aco010091 Aco009473 Aco009454 Aco008656 Aco028545 Aco001707 Aco029820 Aco016600 Aco001034 Aco030573 Aco018209 Aco016312 Aco026795 Aco013539 Aco006521 Aco021379 Aco000855 Aco006028 Aco022737 Aco030453
Aco010671 Aco027957 Aco002620 Aco004516 Aco011580 Aco024264 Aco016605 Aco008421 Aco000325 Aco030368 Aco002691 Aco013999 Aco020385 Aco026562 Aco011533 Aco016773 Aco007414 Aco031233 Aco015393 Aco012922 Aco005570 Aco004393 Aco007729 Aco019264 Aco002218
Aco008267 Aco020230 Aco009549 Aco010936 Aco031813 Aco027705 Aco022851 Aco017688 Aco010017 Aco030421 Aco012280 Aco014282 Aco019853 Aco013923 Aco016450 Aco023888 Aco009674 Aco019761 Aco018921 Aco004619 Aco008068 Aco001859 Aco014128 Aco004330 Aco008157
Aco020408 Aco018626 Aco014225 Aco021949 Aco013811 Aco030290 Aco030670 Aco030551 Aco012430 Aco016717 Aco004863 Aco007127 Aco024432 Aco006498 Aco007906 Aco025963 Aco016313 Aco007164 Aco009778 Aco011752 Aco016118 Aco023812 Aco000654 Aco020027 Aco012049
Aco024836 Aco020791 Aco010012 Aco027167 Aco007218 Aco018452 Aco009625 Aco023690 Aco001687 Aco030165 Aco002864 Aco000964 Aco000277 Aco015548 Aco029719 Aco019704 Aco006860 Aco016026 Aco031577 Aco005918 Aco013905 Aco005642 Aco023568 Aco008077 Aco001146
Aco028211 Aco004125 Aco007535 Aco021672 Aco019787 Aco002726 Aco007057 Aco003013 Aco006889 Aco002505 Aco001669 Aco005055 Aco008878 Aco017327 Aco002078 Aco002375 Aco016403 Aco000195 Aco014348 Aco003871 Aco015769 Aco011435 Aco019432 Aco015741 Aco026561
Aco001711 Aco018533 Aco000428 Aco030701 Aco017224 Aco006198 Aco001292 Aco025877 Aco022665 Aco020859 Aco013295 Aco030315 Aco022615 Aco001078 Aco001274 Aco003967 Aco028837 Aco021948 Aco018585 Aco017872 Aco019466 Aco014939 Aco012993 Aco006721 Aco031671
Aco029912 Aco028308 Aco001233 Aco001932 Aco019165 Aco017552 Aco016042 Aco000756 Aco026628 Aco002759 Aco013195 Aco026212 Aco012506 Aco015842 Aco016264 Aco010868 Aco026935 Aco031338 Aco006254 Aco006512 Aco013927 Aco007801 Aco008404 Aco011913 Aco026575
Aco007367 Aco021357 Aco029137 Aco024157 Aco001846 Aco011725 Aco009452 Aco011714 Aco025663 Aco017487 Aco017786 Aco000691 Aco011685 Aco023308 Aco003045 Aco031583 Aco012051 Aco025776 Aco028284 Aco026401 Aco009450 Aco006484 Aco022112 Aco007319 Aco002827
Aco004644 Aco022301 Aco000268 Aco013716 Aco024808 Aco009857 Aco003465 Aco031370 Aco025971 Aco018386 Aco002931 Aco020172 Aco029694 Aco014945 Aco025662 Aco026871 Aco002949 Aco018679 Aco020643 Aco031523 Aco015931 Aco004022 Aco009504 Aco013572 Aco017551
Aco013420 Aco031384 Aco004938 Aco002294 Aco003720 Aco028206 Aco026650 Aco006332 Aco024080 Aco010395 Aco014199 Aco002108 Aco029062 Aco014568 Aco006658 Aco029420 Aco017150 Aco019890 Aco025353 Aco020809 Aco016543 Aco008518 Aco021940 Aco030343 Aco002923
Aco011681 Aco006593 Aco001646 Aco011072 Aco013984 Aco007556 Aco025457 Aco002304 Aco017906 Aco014454 Aco022520 Aco025993 Aco030980 Aco014964 Aco029206 Aco011134 Aco008833 Aco007488 Aco023118 Aco022689 Aco014656 Aco016841 Aco018397 Aco014090 Aco003424
Aco015303 Aco017377 Aco005893 Aco013349 Aco010789 Aco014330 Aco005197 Aco009267 Aco016141 Aco002634 Aco027976 Aco008338 Aco002849 Aco002572 Aco027724 Aco006725 Aco011368 Aco010150 Aco019687 Aco020613 Aco027507 Aco023740 Aco008734 Aco030765 Aco029270
Aco023431 Aco010391 Aco016065 Aco006600 Aco006645 Aco018117 Aco017368 Aco015734 Aco000832 Aco007654 Aco006646 Aco002621 Aco015447 Aco003510 Aco008871 Aco004537 Aco019817 Aco015793 Aco012759 Aco011405 Aco015678 Aco011290 Aco017343 Aco008843 Aco028653
Aco022519 Aco013079 Aco012948 Aco004280 Aco005369 Aco003887 Aco015188 Aco018802 Aco018879 Aco015338 Aco023858 Aco030766 Aco007784 Aco013217 Aco029713 Aco007716 Aco004875 Aco003964 Aco031186 Aco012458 Aco008641 Aco002496 Aco019299 Aco005368 Aco008567
Aco011123 Aco015253 Aco006785 Aco003957 Aco002739 Aco018118 Aco004162 Aco013757 Aco028785 Aco001618 Aco009270 Aco013342 Aco019015 Aco002832 Aco005658 Aco003594 Aco015125 Aco013502 Aco014496 Aco011065 Aco010119 Aco002138 Aco009383 Aco027491
